# Protein modification > glycosylation > N-linked glycosylation > paucimannosidic N-glycan formation

Organism: Asparagus officinalis
Source: MapMan bin assignment (PLAZA 5.0)

Protein modification > glycosylation > N-linked glycosylation > paucimannosidic N-glycan formation > beta-N-acetylhexosaminidase (HEXO) (4):
- evm.TU.AsparagusV1_03.1526.V1.1
- evm.TU.AsparagusV1_03.1527.V1.1
- evm.TU.AsparagusV1_04.3447.V1.1
- evm.TU.AsparagusV1_07.298.V1.1

Identifier: 18.1.1.7
Parent bin: Protein modification > glycosylation > N-linked glycosylation
Child terms with annotated genes: Protein modification > glycosylation > N-linked glycosylation > paucimannosidic N-glycan formation > beta-N-acetylhexosaminidase (HEXO) (4)
